AGORA2 Dorea formicigenerans ERR2221257, a genome-scale metabolic model of Dorea formicigenerans ERR2221257: subsystems with one or two reactions

Inositol phosphate metabolism
1. 2-Inosose dehydratase, EC 4.2.1.44
   2-Inosose → D-2,3-Diketo 4-deoxy-epi-inositol + H2O  (cytosol)
   Genes: ERR2221257.contigs.RAST.CDS.1350

Biotin metabolism
1. biotin-carboxyl-carrier-protein:carbon-dioxide ligase (ADP-forming)
   Holocarboxylase (biotin covalent bound to Lys residue of apoC) + ATP + Bicarbonate → ADP + Carboxybiotin-carboxyl-carrier protein + H+ + phosphate  (cytosol)
   Genes: (ERR2221257.contigs.RAST.CDS.3262 or ERR2221257.contigs.RAST.CDS.3251) and ERR2221257.contigs.RAST.CDS.570 and (ERR2221257.contigs.RAST.CDS.3250 or ERR2221257.contigs.RAST.CDS.3264) and unknown gene
2. Biotin synthase, EC 2.8.1.6
   S-Adenosyl-L-methionine + Dethiobiotin + Sulfur → Biotin + 5-Deoxyadenosine + H+ + L-methionine  (cytosol)
   Genes: ERR2221257.contigs.RAST.CDS.1418

Benzoate degradation
1. 4-carboxymuconolactone decarboxylase, EC 4.1.1.44
   2-Carboxy-2,5-dihydro-5-oxofuran-2-acetate + H+ → 5-Oxo-4,5-dihydrofuran-2-acetate + CO2  (cytosol)
   Genes: ERR2221257.contigs.RAST.CDS.1902 or ERR2221257.contigs.RAST.CDS.297 or ERR2221257.contigs.RAST.CDS.1901 or ERR2221257.contigs.RAST.CDS.1903

Nucleotide sugar metabolism
1. Glucose-1-Phosphate Thymidylyltransferase, EC 2.7.7.24
   dTTP + D-Glucose 1-phosphate + H+ → dTDP-glucose(2-) + Diphosphate  (cytosol)
   Genes: ERR2221257.contigs.RAST.CDS.1771
2. DTDPglucose 4, 6-Dehydratase, EC 4.2.1.46
   dTDP-glucose(2-) → dTDP-4-dehydro-6-deoxy-alpha-D-glucose(2-) + H2O  (cytosol)
   Genes: ERR2221257.contigs.RAST.CDS.1770 or ERR2221257.contigs.RAST.CDS.1791

Lipopolysaccharide biosynthesis
1. Glucosyltransferase IV, reversible, EC 2.4.1.-
   phosphate + Sucrose ⇌ D-Fructose + D-Glucose 1-phosphate  (cytosol)
   Genes: ERR2221257.contigs.RAST.CDS.113
2. dTDP-4-dehydrorhamnose reductase, reversible, EC 1.1.1.133
   dTDP-4-dehydro-6-deoxy-L-mannose(2-) + H+ + NADPH ⇌ dTDP-L-rhamnose + NADP+  (cytosol)
   Genes: ERR2221257.contigs.RAST.CDS.1769

tRNA Charging
1. glutamyl-tRNA reductase, EC 1.2.1.70
   L-Glutamyl-tRNA(Glu) + H+ + NADPH → L-Glutamate 1-semialdehyde + NADP+ + tRNA (Glu)  (cytosol)
2. Glutamyl-tRNA synthetase, EC 6.1.1.17
   ATP + L-glutamate + tRNA (Glu) → AMP + L-Glutamyl-tRNA(Glu) + Diphosphate  (cytosol)
   Genes: ERR2221257.contigs.RAST.CDS.460

Tetrahydrobiopterin metabolism
1. GTP Cyclohydrolase I, EC 3.5.4.16
   GTP + H2O → 7,8-dihydroneopterin 3-triphosphate(4-) + Formate + H+  (cytosol)
   Genes: ERR2221257.contigs.RAST.CDS.794

Miscellaneous
1. Carboxylic Acid Dissociation, EC 4.2.1.1
   CO2 + H2O ⇌ H+ + Bicarbonate  (cytosol)

Squalene and cholesterol synthesis
1. Isopentenyl-Diphosphate D-Isomerase, EC 5.3.3.2
   Isopentenyl diphosphate ⇌ Dimethylallyl diphosphate  (cytosol)
   Genes: ERR2221257.contigs.RAST.CDS.1571

Butanoate metabolism
1. acetoacetyl-CoA reductase reversible
   Acetoacetyl-CoA + H+ + NADPH → (S)-3-hydroxybutanoyl-CoA(4-) + NADP+  (cytosol)
   Genes: ERR2221257.contigs.RAST.CDS.1643

Oxidative phosphorylation
1. Inorganic Diphosphatase, EC 3.6.1.1
   H2O + Diphosphate → H+ + 2 phosphate  (cytosol)
   Genes: ERR2221257.contigs.RAST.CDS.3152

Others
1. NADPH protein-disulfide oxidoreductase
   NADP+ + Protein dithiol ⇌ H+ + NADPH + Protein disulfide  (cytosol)
   Genes: ERR2221257.contigs.RAST.CDS.348

Lipoate metabolism
1. RE1944, EC 2.3.1.65
   ATP + Lipoate ⇌ lipoyl-AMP(1-) + Diphosphate  (cytosol)
   Genes: ERR2221257.contigs.RAST.CDS.1933

Selenoamino acid metabolism
1. Selenophosphate Synthase, EC 2.7.9.3
   ATP + H2O + Selenide → AMP + phosphate + Selenophosphate  (cytosol)
   Genes: ERR2221257.contigs.RAST.CDS.2695

ROS detoxification
1. hydrogen peroxide reductase (thioredoxin), EC 1.11.1.7
   Hydrogen peroxide + Reduced thioredoxin → 2 H2O + Oxidized thioredoxin  (cytosol)
   Genes: ERR2221257.contigs.RAST.CDS.1479 or ERR2221257.contigs.RAST.CDS.1068 or ERR2221257.contigs.RAST.CDS.1329 or ERR2221257.contigs.RAST.CDS.1127 or ERR2221257.contigs.RAST.CDS.1475 or ERR2221257.contigs.RAST.CDS.867 or ERR2221257.contigs.RAST.CDS.710

Sulfur metabolism
1. Thioredoxin reductase (EC 1.8.1.9)
   H+ + NADPH + Oxidized thioredoxin ⇌ NADP+ + Reduced thioredoxin  (cytosol)
   Genes: ERR2221257.contigs.RAST.CDS.1480 or ERR2221257.contigs.RAST.CDS.866 or ERR2221257.contigs.RAST.CDS.1126